Organism: Psychrobacillus glaciei. Proteins placed by automatic annotation (unreviewed entries).

Sub-pathway: L-kynurenine from L-tryptophan
Step 1 of 2: tryptophan 2,3-dioxygenase (EC 1.13.11.11). Genes: kynA (PB01_16870, A0A5J6SVM2)
  L-tryptophan + O2 = N-formyl-L-kynurenine [RHEA:24536]
Step 2 of 2: arylformamidase (EC 3.5.1.9). Genes: kynB (PB01_16865, A0A5J6SQP8)
  N-formyl-L-kynurenine + H2O = L-kynurenine + formate + H(+) [RHEA:13009]

Pathway: L-tryptophan degradation via kynurenine pathway (amino-acid degradation) in Psychrobacillus glaciei.
